# Traes_4AL_0BB0A30D1 targets

Organism: Triticum aestivum
Source: PlantRegMap

Genes with the motif in their promoter (1031):
EPlTAEG00000000032, EPlTAEG00000000061, EPlTAEG00000000158, EPlTAEG00000000258, EPlTAEG00000000357, EPlTAEG00000000382, EPlTAEG00000000408, EPlTAEG00000000615, EPlTAEG00000000772, EPlTAEG00000000789, EPlTAEG00000000822, EPlTAEG00000000927, EPlTAEG00000000976, EPlTAEG00000001283, EPlTAEG00000001307, EPlTAEG00000001330, EPlTAEG00000002015, EPlTAEG00000002795, EPlTAEG00000002855, EPlTAEG00000003115, EPlTAEG00000003158, EPlTAEG00000003206, EPlTAEG00000003290, EPlTAEG00000003336, EPlTAEG00000004462,
EPlTAEG00000004551, EPlTAEG00000004632, EPlTAEG00000004777, EPlTAEG00000005021, EPlTAEG00000005236, EPlTAEG00000005314, EPlTAEG00000005545, EPlTAEG00000005761, EPlTAEG00000005784, EPlTAEG00000006031, EPlTAEG00000006048, EPlTAEG00000006087, EPlTAEG00000006154, EPlTAEG00000006197, EPlTAEG00000006207, EPlTAEG00000006218, EPlTAEG00000006570, EPlTAEG00000006572, EPlTAEG00000006604, EPlTAEG00000006768, EPlTAEG00000006978, EPlTAEG00000007294, EPlTAEG00000007447, EPlTAEG00000007616, EPlTAEG00000007891,
EPlTAEG00000007950, EPlTAEG00000008244, EPlTAEG00000008707, EPlTAEG00000008735, EPlTAEG00000008814, EPlTAEG00000008869, EPlTAEG00000008973, EPlTAEG00000009121, EPlTAEG00000009123, EPlTAEG00000009195, EPlTAEG00000009504, EPlTAEG00000009508, EPlTAEG00000009677, EPlTAEG00000010119, TRAES3BF000400010CFD_g, TRAES3BF003500030CFD_g, TRAES3BF005600040CFD_g, TRAES3BF006700010CFD_g, TRAES3BF013300070CFD_g, TRAES3BF015800080CFD_g, TRAES3BF016200180CFD_g, TRAES3BF016700070CFD_g, TRAES3BF023800020CFD_g, TRAES3BF024300020CFD_TG, TRAES3BF024300030CFD_g,
TRAES3BF026100070CFD_g, TRAES3BF026200090CFD_g, TRAES3BF026200120CFD_g, TRAES3BF026300030CFD_g, TRAES3BF026400080CFD_g, TRAES3BF028000030CFD_g, TRAES3BF029600030CFD_g, TRAES3BF032200050CFD_g, TRAES3BF033000060CFD_g, TRAES3BF036000170CFD_g, TRAES3BF036800100CFD_g, TRAES3BF041000160CFD_g, TRAES3BF043700150CFD_g, TRAES3BF044200270CFD_g, TRAES3BF044500010CFD_NCG, TRAES3BF046600020CFD_TG, TRAES3BF052700150CFD_g, TRAES3BF054400170CFD_g, TRAES3BF056900060CFD_g, TRAES3BF057400020CFD_g, TRAES3BF057600020CFD_g, TRAES3BF057800080CFD_g, TRAES3BF060500080CFD_g, TRAES3BF060500410CFD_g, TRAES3BF061600050CFD_g,
TRAES3BF063200050CFD_g, TRAES3BF068600080CFD_g, TRAES3BF068900010CFD_g, TRAES3BF069100010CFD_g, TRAES3BF070900140CFD_g, TRAES3BF071300020CFD_g, TRAES3BF072400010CFD_g, TRAES3BF075000020CFD_g, TRAES3BF075700010CFD_g, TRAES3BF076600020CFD_g, TRAES3BF078000110CFD_g, TRAES3BF078500090CFD_g, TRAES3BF078500420CFD_g, TRAES3BF080000080CFD_g, TRAES3BF081500050CFD_g, TRAES3BF082100150CFD_g, TRAES3BF084600010CFD_g, TRAES3BF090300110CFD_g, TRAES3BF091400250CFD_g, TRAES3BF091700010CFD_g, TRAES3BF092000180CFD_g, TRAES3BF093700030CFD_g, TRAES3BF096900040CFD_g, TRAES3BF096900080CFD_g, TRAES3BF098600050CFD_g,
TRAES3BF099700010CFD_g, TRAES3BF099800060CFD_g, TRAES3BF105800010CFD_g, TRAES3BF109700010CFD_g, TRAES3BF110300030CFD_g, TRAES3BF110300050CFD_g, TRAES3BF113400180CFD_g, TRAES3BF117200090CFD_g, TRAES3BF118700010CFD_g, TRAES3BF130100020CFD_g, TRAES3BF135300020CFD_g, TRAES3BF136600090CFD_g, TRAES3BF136600100CFD_g, TRAES3BF156400110CFD_g, TRAES3BF168400030CFD_g, TRAES3BF171700040CFD_g, TRAES3BF178700010CFD_g, TRAES3BF186700060CFD_g, TRAES3BF265000020CFD_g, TRAES3BF265700010CFD_g, TRAES3BF267500020CFD_g, TRAES3BF270400010CFD_g, TRAES3BF273500040CFD_g, TRAES3BF276600030CFD_g, TRAES3BF278100150CFD_g,
Traes_1AL_10D5A8CE5, Traes_1AL_1B631A9EA, Traes_1AL_1ECB80DAF, Traes_1AL_348812054, Traes_1AL_375367151, Traes_1AL_3A1D8DC66, Traes_1AL_431E91379, Traes_1AL_496ED013C, Traes_1AL_504484416, Traes_1AL_59DAF08E2, Traes_1AL_5D90CAB50, Traes_1AL_6B86597E7, Traes_1AL_89A7AB84E, Traes_1AL_A6E2CB1DF, Traes_1AL_AC6219D99, Traes_1AL_ACD6F45B9, Traes_1AL_C3AE6B128, Traes_1AL_C551D78E5, Traes_1AL_C76740616, Traes_1AL_CD627FE88, Traes_1AL_D9422FB50, Traes_1AL_DEB3A0A18, Traes_1AL_E04AE1B94, Traes_1AL_F087F36B6, Traes_1AL_F402478AE,
Traes_1AL_FB8604997, Traes_1AL_FC988EA8C, Traes_1AS_02DF6F3EB, Traes_1AS_16E3839BC, Traes_1AS_23DF839AF, Traes_1AS_2A0BF0875, Traes_1AS_738842CC8, Traes_1AS_A65558828, Traes_1AS_B096F1CF4, Traes_1AS_BA86074B6, Traes_1AS_D147CDD7F, Traes_1AS_DE166BEA4, Traes_1AS_E83292840, Traes_1BL_00C1F1BB4, Traes_1BL_01F541217, Traes_1BL_02E3C19EE, Traes_1BL_0B9BFEA691, Traes_1BL_127BBA91B, Traes_1BL_2DC5F0295, Traes_1BL_31105367B, Traes_1BL_350FEEE18, Traes_1BL_35C0B2A74, Traes_1BL_4B54A24F9, Traes_1BL_57DB0CF30, Traes_1BL_5A31CB72E,
Traes_1BL_5CD8FB94C, Traes_1BL_627D564A9, Traes_1BL_67933EB37, Traes_1BL_714F4E4AC, Traes_1BL_72EC293D2, Traes_1BL_75A6ECBC2, Traes_1BL_765F3D581, Traes_1BL_835B86EA6, Traes_1BL_94AD6D467, Traes_1BL_A0980046F, Traes_1BL_ACC9DDA86, Traes_1BL_AE37B6C66, Traes_1BL_AEC7AB288, Traes_1BL_BF3A1FE7A, Traes_1BL_C77593483, Traes_1BL_E7DDB9063, Traes_1BL_EA3F19D04, Traes_1BL_F439F0D99, Traes_1BL_F63A1C348, Traes_1BL_FEA84395F, Traes_1BL_FF827FAE21, Traes_1BS_0971F269D, Traes_1BS_12C552EFA, Traes_1BS_16B335F1C, Traes_1BS_24DBD38A8,
Traes_1BS_2C70DD1EC, Traes_1BS_3FADAD34F, Traes_1BS_4E905855D, Traes_1BS_54C67F083, Traes_1BS_5615CA520, Traes_1BS_622E5BD64, Traes_1BS_66CE2A853, Traes_1BS_8A19C460B, Traes_1BS_8BE40563C, Traes_1BS_8FCDA2C41, Traes_1BS_A2CB3D19C, Traes_1BS_B69C128C2, Traes_1BS_C5076EA00, Traes_1BS_F1421C279, Traes_1BS_F1A1E31AC, Traes_1BS_F3BD9F4AD, Traes_1BS_F84B94DC8, Traes_1BS_F917C13B7, Traes_1DL_0162A6BAC, Traes_1DL_0213B78F8, Traes_1DL_138C30DAB, Traes_1DL_23B562CE2, Traes_1DL_279014AA4, Traes_1DL_328DCB9EB, Traes_1DL_343091FB5,
Traes_1DL_4A7E40363, Traes_1DL_625438C451, Traes_1DL_62EFB3CE8, Traes_1DL_89D1676FC, Traes_1DL_946661F7A, Traes_1DL_994340412, Traes_1DL_A14FFF565, Traes_1DL_B63372E46, Traes_1DL_BA85EEBCA, Traes_1DL_BDE3B9264, Traes_1DL_CAA9298F0, Traes_1DL_E9C4B1178, Traes_1DS_0EF194783, Traes_1DS_18FA01D4E, Traes_1DS_1AD23B5B41, Traes_1DS_293CE0027, Traes_1DS_2CB60CBE8, Traes_1DS_351B92030, Traes_1DS_5026B1001, Traes_1DS_66857CD3F, Traes_1DS_6BA87D1DA, Traes_1DS_7D4A9C238, Traes_1DS_84A3B131A, Traes_1DS_88F31E77D, Traes_1DS_A0C1EC8FF,
Traes_1DS_AFF2A1D09, Traes_1DS_E7D3B4F46, Traes_2AL_05E2128A0, Traes_2AL_060BD6D85, Traes_2AL_11703FFF3, Traes_2AL_2738F15B2, Traes_2AL_3FE5DF00C, Traes_2AL_4815AE4AA, Traes_2AL_5C7E76139, Traes_2AL_689367A23, Traes_2AL_6A59E3221, Traes_2AL_6F3268E5D, Traes_2AL_78BBDB906, Traes_2AL_79AFEB3FF, Traes_2AL_7D3F46E30, Traes_2AL_7D659F1C2, Traes_2AL_7ECAB2892, Traes_2AL_8795F0E87, Traes_2AL_8A5F3A439, Traes_2AL_8A6E84B96, Traes_2AL_8B12E1146, Traes_2AL_8B764E9DD, Traes_2AL_924E3FFA0, Traes_2AL_9512478C5, Traes_2AL_9BA1F015F,
Traes_2AL_A0A36D568, Traes_2AL_A14C7E22A, Traes_2AL_A33DAFF98, Traes_2AL_A7C42BC51, Traes_2AL_D19E25366, Traes_2AL_D1FBC1F7A, Traes_2AL_E52649391, Traes_2AL_E62AECF7D, Traes_2AL_F091873C0, Traes_2AL_F289C5675, Traes_2AL_F3CC1DBD3, Traes_2AL_F4EC6EACF, Traes_2AS_20AD90CA61, Traes_2AS_21B6C1806, Traes_2AS_2B1CC0B55, Traes_2AS_328778A05, Traes_2AS_36F44A53A, Traes_2AS_37C05BDCF, Traes_2AS_3D20692B8, Traes_2AS_4CA7607E5, Traes_2AS_534751FCA, Traes_2AS_5365E168E, Traes_2AS_54CD5FFED, Traes_2AS_676E60E7F, Traes_2AS_6A8726CC5,
Traes_2AS_6EC1E8371, Traes_2AS_71B82606A, Traes_2AS_72E9B68D2, Traes_2AS_7306CFE12, Traes_2AS_A1DDC7BAC, Traes_2AS_A98A48472, Traes_2AS_B80F4C879, Traes_2AS_B9680EA8D, Traes_2AS_CE6BAA9C8, Traes_2AS_D0B21BF981, Traes_2AS_D4BDFE8EC, Traes_2BL_07C9811CB, Traes_2BL_1030D5EB2, Traes_2BL_13C33B42C, Traes_2BL_271AB5F84, Traes_2BL_29F5B2711, Traes_2BL_2E91C4DCF, Traes_2BL_401D13919, Traes_2BL_408E05890, Traes_2BL_4618D6246, Traes_2BL_53636F938, Traes_2BL_55007EC0A, Traes_2BL_57FEA14B8, Traes_2BL_5A62BB73D, Traes_2BL_686AC8841,
Traes_2BL_6E51309BD, Traes_2BL_70FE0CBED, Traes_2BL_7373D6D88, Traes_2BL_73CE59958, Traes_2BL_7713B3533, Traes_2BL_7773443DD, Traes_2BL_7E87B8320, Traes_2BL_832BDEC73, Traes_2BL_86707B24C, Traes_2BL_95044D775, Traes_2BL_95A607378, Traes_2BL_9A4B3C539, Traes_2BL_9D6B34FA1, Traes_2BL_A89BDB407, Traes_2BL_AAE459B6E, Traes_2BL_ACF0323B6, Traes_2BL_BC489457D, Traes_2BL_C4FDF658B, Traes_2BL_C62875A68, Traes_2BL_DE2EE6910, Traes_2BL_E0DA985A7, Traes_2BL_E2C38B73C, Traes_2BL_E3309CCDA, Traes_2BL_E64A6FB70, Traes_2BL_E794977A3,
Traes_2BL_E97474D26, Traes_2BL_EC380C112, Traes_2BL_F22336B90, Traes_2BL_F95883F5B, Traes_2BL_FD8F6184B, Traes_2BL_FFF96039E, Traes_2BS_069C173B6, Traes_2BS_136E5BE41, Traes_2BS_2717F7DA4, Traes_2BS_3827D0CC3, Traes_2BS_4600D4B54, Traes_2BS_58AE8D2F9, Traes_2BS_5E7287209, Traes_2BS_6A0AB9DB5, Traes_2BS_724E83690, Traes_2BS_79D534D71, Traes_2BS_7F2C6E45A, Traes_2BS_86D242824, Traes_2BS_90E836D58, Traes_2BS_9420D88C2, Traes_2BS_BAAC51CDF, Traes_2BS_BE14ED297, Traes_2BS_C694B868F, Traes_2BS_CA4347B40, Traes_2BS_CCD960BA7,
Traes_2BS_E8B001F43, Traes_2BS_ECF9B4EB4, Traes_2BS_F8222A333, Traes_2BS_FF5A68083, Traes_2DL_0A0C46F2D, Traes_2DL_1F24E4FF8, Traes_2DL_2DDEB17A7, Traes_2DL_3757D78B3, Traes_2DL_38848676A, Traes_2DL_3BBD24259, Traes_2DL_429D20505, Traes_2DL_4483CF89D, Traes_2DL_44D44B42B, Traes_2DL_47E007976, Traes_2DL_4ECC7B8B2, Traes_2DL_64F090209, Traes_2DL_718E4E5A7, Traes_2DL_7227B7332, Traes_2DL_74C92994F, Traes_2DL_7B858F797, Traes_2DL_85AFEAF70, Traes_2DL_8732A1C56, Traes_2DL_91E53D238, Traes_2DL_91ECE83D0, Traes_2DL_92FA97E701,
Traes_2DL_9BA171704, Traes_2DL_9C57022E5, Traes_2DL_9DA71CB1C, Traes_2DL_A2EAA16B6, Traes_2DL_A75E9121B, Traes_2DL_A7A7BD4F2, Traes_2DL_AD8BA2E5A, Traes_2DL_AE270CBAA, Traes_2DL_AE270CBAA1, Traes_2DL_AE4563F96, Traes_2DL_BA58ACEF9, Traes_2DL_BC7F606B9, Traes_2DL_BD8048C15, Traes_2DL_D2915D231, Traes_2DL_D2D68FAFC, Traes_2DL_D385D5A91, Traes_2DL_D6DA83D5B, Traes_2DL_DE7B0CE74, Traes_2DL_DF42118C5, Traes_2DL_E24A915D8, Traes_2DL_F3ED320E1, Traes_2DL_FB05BCBCD, Traes_2DL_FBF94A738, Traes_2DS_001B0C217, Traes_2DS_0AFFAC676,
Traes_2DS_1208A147B, Traes_2DS_26CD1BED7, Traes_2DS_28CBB61DC, Traes_2DS_2B76B0E68, Traes_2DS_31D0B7129, Traes_2DS_3459C1E18, Traes_2DS_3C41744A7, Traes_2DS_4889DC451, Traes_2DS_4A7081FC9, Traes_2DS_4CBF3AF2E, Traes_2DS_57B8EFA62, Traes_2DS_59C07BAEE, Traes_2DS_5C64D0A42, Traes_2DS_60EA2CD7E, Traes_2DS_6E24A6653, Traes_2DS_6E2A4EAB1, Traes_2DS_86FDBD81F, Traes_2DS_87142B278, Traes_2DS_895D44BD6, Traes_2DS_8A578A9E8, Traes_2DS_AD9E4B4DA, Traes_2DS_B6872CB84, Traes_2DS_F941031D6, Traes_2DS_FB16AB9A8, Traes_3AL_09042FCEC,
Traes_3AL_0CBD268D3, Traes_3AL_32C9EEC67, Traes_3AL_392D17B3C, Traes_3AL_8B1E00248, Traes_3AL_91D4BCCD7, Traes_3AL_A306585EF, Traes_3AL_AA2B2E395, Traes_3AL_D588B9F4E, Traes_3AL_ED221E42D, Traes_3AS_0D78930B4, Traes_3AS_11F40C671, Traes_3AS_6AE044B67, Traes_3AS_724E83690, Traes_3AS_75EA33060, Traes_3AS_892E3D3D2, Traes_3AS_91DA3F467, Traes_3AS_D1D99CCFC, Traes_3AS_D3265D72B, Traes_3AS_F441DDE21, Traes_3AS_FE20AA3A41, Traes_3B_6DD211B7F, Traes_3B_A56C139A1, Traes_3B_D756389C3, Traes_3B_D94A71C85, Traes_3DL_1EFA2E8A1,
Traes_3DL_266169C52, Traes_3DL_4C6CB54E0, Traes_3DL_5C0BC5611, Traes_3DL_6DE7463D7, Traes_3DL_705CE4B79, Traes_3DL_794B10D16, Traes_3DL_8B8C61B5C, Traes_3DL_927AB8E99, Traes_3DL_9B46EAC82, Traes_3DL_DB7E2489A, Traes_3DS_396B2F687, Traes_3DS_46281CDD7, Traes_3DS_B36341263, Traes_3DS_C9823BB1B, Traes_4AL_056E0EFEC, Traes_4AL_0A4CEFC07, Traes_4AL_15E7E9D5F, Traes_4AL_22D34B3B5, Traes_4AL_257914351, Traes_4AL_294D48647, Traes_4AL_2BE36D3B7, Traes_4AL_3092D9C2A, Traes_4AL_32386DC18, Traes_4AL_3505A065D, Traes_4AL_39805E711,
Traes_4AL_3FF449924, Traes_4AL_4231650FC, Traes_4AL_482DD0464, Traes_4AL_5C22163C4, Traes_4AL_5EC1ABB77, Traes_4AL_612D0F051, Traes_4AL_62FE97183, Traes_4AL_63E33E229, Traes_4AL_66D3F8329, Traes_4AL_7A31A5392, Traes_4AL_8952EE772, Traes_4AL_8CAEF3C85, Traes_4AL_A0ED75A26, Traes_4AL_AA8D57C84, Traes_4AL_AB45022BD, Traes_4AL_AB634A9AC, Traes_4AL_AF23ECF39, Traes_4AL_B0D9DE695, Traes_4AL_BB919E3D0, Traes_4AL_BD1CF1693, Traes_4AL_BF13412D4, Traes_4AL_C2DAF8C4F, Traes_4AL_CA5EEDAD5, Traes_4AL_CA650B221, Traes_4AL_CAC67C48F,
Traes_4AL_CDBA6A025, Traes_4AL_CF6130092, Traes_4AL_CF6A76C93, Traes_4AL_D4FBD91AF, Traes_4AL_EE8BC5420, Traes_4AL_FE0AC7213, Traes_4AS_00A947384, Traes_4AS_2035C95B5, Traes_4AS_3EBE9CF13, Traes_4AS_46D587139, Traes_4AS_477F821FF, Traes_4AS_6031C05BC, Traes_4AS_65C7FDFE9, Traes_4AS_690253587, Traes_4AS_6D708470C, Traes_4AS_8028DF7BC, Traes_4AS_8610A0310, Traes_4AS_88AF0FDF6, Traes_4AS_8E594F267, Traes_4AS_9C1CB8D5A, Traes_4AS_AEB2074B2, Traes_4AS_BECFF4B86, Traes_4AS_C09276564, Traes_4AS_DAD8FB0D2, Traes_4AS_F7DEE0A0A,
Traes_4BL_0726DD6EC, Traes_4BL_09910AFF8, Traes_4BL_14E3CD400, Traes_4BL_1DC0E1970, Traes_4BL_2A5EEB7DE, Traes_4BL_2D32FE93C, Traes_4BL_34AD21A20, Traes_4BL_3791C8582, Traes_4BL_3BB53D481, Traes_4BL_413C72B37, Traes_4BL_4E3CBDE04, Traes_4BL_5286697EE, Traes_4BL_52C0273FD, Traes_4BL_68C7E05FD, Traes_4BL_6C7DCAB35, Traes_4BL_8BE3C5B6A, Traes_4BL_8DB26173C, Traes_4BL_8F74B076C, Traes_4BL_93F9AAD9A, Traes_4BL_98A32146A, Traes_4BL_A067542AB, Traes_4BL_AEA27F9BA, Traes_4BL_BCC3FB7E7, Traes_4BL_CE24F83D3, Traes_4BL_DE8F6E229,
Traes_4BL_E4445BC35, Traes_4BL_F3313D3D9, Traes_4BL_F6A0E1CCB, Traes_4BL_F7A4FD01C, Traes_4BL_FD0D3B74A, Traes_4BS_09DB6752D, Traes_4BS_0EFD1120D, Traes_4BS_1DCF82CB7, Traes_4BS_1F365B23B, Traes_4BS_2189209361, Traes_4BS_30F2237B7, Traes_4BS_3A97309DD, Traes_4BS_3DEDDA9B8, Traes_4BS_5EF53BC38, Traes_4BS_62B8EA272, Traes_4BS_6A21E3986, Traes_4BS_6BF83E49B, Traes_4BS_724E83690, Traes_4BS_9928BD91A, Traes_4BS_BBEF528AD, Traes_4BS_C0AABAF7B, Traes_4BS_C86F2692E, Traes_4BS_CFCDD88C0, Traes_4BS_D5B5C14F6, Traes_4BS_E17A35753,
Traes_4BS_E6A1E95AC, Traes_4BS_EA350C5BC, Traes_4DL_0163C0CCF, Traes_4DL_031E4150C, Traes_4DL_074F3075B, Traes_4DL_126B429D5, Traes_4DL_1E2D5930D, Traes_4DL_1E4700E3F, Traes_4DL_20D3C0753, Traes_4DL_2922E43F6, Traes_4DL_38D2074AF, Traes_4DL_5C0CDD31F, Traes_4DL_5DDA2F9ED, Traes_4DL_667576F5F, Traes_4DL_7D1DE067B, Traes_4DL_9C5DA79AF, Traes_4DL_9FDBC1164, Traes_4DL_A8AE227C0, Traes_4DL_AC6A6225E, Traes_4DL_ADEB673B0, Traes_4DL_B669DDC7C, Traes_4DL_C3044FB58, Traes_4DL_DA70DBAFC, Traes_4DL_DE2B92459, Traes_4DL_DFBBE8ADA,
Traes_4DL_E77395DBB, Traes_4DL_EBBEB6B12, Traes_4DL_EDE04BD04, Traes_4DL_F376340FA, Traes_4DL_F9F77F619, Traes_4DS_0C058CFF8, Traes_4DS_25860E801, Traes_4DS_28744A912, Traes_4DS_298B8DDB6, Traes_4DS_29B7D0F80, Traes_4DS_2C453AFB7, Traes_4DS_3238E9610, Traes_4DS_45645BA49, Traes_4DS_49F441BFF, Traes_4DS_52BCA9FCF, Traes_4DS_5E98A866B, Traes_4DS_605378143, Traes_4DS_620432A0D, Traes_4DS_76511CA0F, Traes_4DS_7878F2E9C, Traes_4DS_80C6168FE, Traes_4DS_8CDF24CEF, Traes_4DS_AFB7DD996, Traes_4DS_BD48EEAD8, Traes_4DS_DA83A5E27,
Traes_4DS_DB9D7D06D, Traes_4DS_EB3F07DB7, Traes_4DS_F8114882E, Traes_5AL_0E7B150F0, Traes_5AL_19AEFF52D, Traes_5AL_1DD952467, Traes_5AL_23B319E9E, Traes_5AL_2A4EDD9BC, Traes_5AL_2F926382F, Traes_5AL_321A1699E, Traes_5AL_385E2D430, Traes_5AL_39516AA8F, Traes_5AL_4588BD7B6, Traes_5AL_548B37D21, Traes_5AL_6051BAA93, Traes_5AL_78644A5C4, Traes_5AL_8E30ABAC3, Traes_5AL_9C9E55228, Traes_5AL_C1676060F, Traes_5AL_E3C8F64F5, Traes_5AL_EABE9920D, Traes_5AL_F490CE585, Traes_5AL_F49663738, Traes_5AL_FD24C4D3F, Traes_5AS_10F3D4D87,
Traes_5AS_3F02E08F7, Traes_5AS_442368EF8, Traes_5AS_5DC7DC90F, Traes_5AS_8525B1B6D, Traes_5AS_C467763C2, Traes_5BL_010D71116, Traes_5BL_044AAF401, Traes_5BL_0EE106456, Traes_5BL_1187EA2151, Traes_5BL_1A811E441, Traes_5BL_1E1FFF91A, Traes_5BL_1EA6085DB, Traes_5BL_299B9E6A7, Traes_5BL_29AD13D37, Traes_5BL_2B2033BE0, Traes_5BL_3B2B6C933, Traes_5BL_3C0CDDC46, Traes_5BL_3C44B610B, Traes_5BL_402FB4A3F, Traes_5BL_47880ADDA, Traes_5BL_48D158015, Traes_5BL_4B4BEC652, Traes_5BL_56E52A2FC, Traes_5BL_58CAE6F7B, Traes_5BL_5A3593AEA,
Traes_5BL_5BEFAFA3B, Traes_5BL_6264502EF, Traes_5BL_634C3B43F, Traes_5BL_63BE8E19B, Traes_5BL_747BD9BF9, Traes_5BL_7C4AAAD1D, Traes_5BL_7DCDD0F91, Traes_5BL_82D6E2064, Traes_5BL_8C56FDC64, Traes_5BL_8D16CEDA2, Traes_5BL_8F2E81CCA, Traes_5BL_9316FBA2C, Traes_5BL_95A72F308, Traes_5BL_968405CA8, Traes_5BL_9FE55989B, Traes_5BL_A26702729, Traes_5BL_A4DF3C30D, Traes_5BL_B01A5A4F1, Traes_5BL_B2FA0673F, Traes_5BL_B5395A54A, Traes_5BL_BBF7FDD73, Traes_5BL_BF98F80FD, Traes_5BL_C0367D3F5, Traes_5BL_D2E15A722, Traes_5BL_D47B7E1E7,
Traes_5BL_D49191D4B, Traes_5BL_DA72CE20D, Traes_5BL_DF6B75D78, Traes_5BL_E17ABC728, Traes_5BL_E3B7F2A3D, Traes_5BL_E60DCD110, Traes_5BL_F05A47528, Traes_5BL_F11003290, Traes_5BL_F8A34CF5A, Traes_5BL_FCD97AA69, Traes_5BS_0740DBBB0, Traes_5BS_7DDBE5B89, Traes_5BS_93E84E330, Traes_5BS_9B355628D, Traes_5BS_AD4B22E19, Traes_5BS_AE8F8B4E8, Traes_5BS_B4E639702, Traes_5BS_BA0400E10, Traes_5BS_C1ECF6D44, Traes_5BS_CEB3782C7, Traes_5BS_D120E428B, Traes_5BS_F1CCAC02B, Traes_5DL_00CC4EBD8, Traes_5DL_014B8CF53, Traes_5DL_02F607510,
Traes_5DL_1F654EA61, Traes_5DL_254F23DBD, Traes_5DL_2A286B481, Traes_5DL_3675AE907, Traes_5DL_3EA7A7EA2, Traes_5DL_4D0D7BCD0, Traes_5DL_4FCDCE11D, Traes_5DL_5D9A58F00, Traes_5DL_5E3FB8573, Traes_5DL_724E83690, Traes_5DL_742A005B5, Traes_5DL_75AEE92BB, Traes_5DL_7735B6C19, Traes_5DL_7A53FE80E, Traes_5DL_81B7F12B4, Traes_5DL_86232683B, Traes_5DL_8629EC029, Traes_5DL_872A7A2C8, Traes_5DL_931B583F0, Traes_5DL_9466638571, Traes_5DL_97788E63E, Traes_5DL_97B48EEBC, Traes_5DL_9820335DC, Traes_5DL_98F31CD91, Traes_5DL_994FBD7D2,
Traes_5DL_9A9DEA6BD, Traes_5DL_9D713AD9C, Traes_5DL_A17C50575, Traes_5DL_B5F3D3279, Traes_5DL_B89CD8432, Traes_5DL_C09248267, Traes_5DL_C8513E1AD, Traes_5DL_C85A9E355, Traes_5DL_CD17C5278, Traes_5DL_D13283FA9, Traes_5DL_D3E6BE76F, Traes_5DL_E0E9376BF, Traes_5DL_E63EEE9DD, Traes_5DL_F63E3A4BE, Traes_5DL_F9F79D56D, Traes_5DS_314B86DEF, Traes_5DS_42DD4A630, Traes_5DS_4C00D348F, Traes_5DS_53C23419B, Traes_5DS_6E95737EE, Traes_5DS_7933E8BD7, Traes_5DS_8FAA08B51, Traes_5DS_90FB4288A, Traes_5DS_9592FAB7B, Traes_5DS_96DBF643D,
Traes_5DS_B6C7FAAB4, Traes_5DS_CA7EFFF42, Traes_5DS_CC0F3E08B, Traes_5DS_ED1CB5D7E, Traes_5DS_EDFAF1971, Traes_5DS_FDB66F0EF, Traes_6AL_058D829C3, Traes_6AL_0BCC7C4C8, Traes_6AL_141339B48, Traes_6AL_16F2C610A, Traes_6AL_3320984F2, Traes_6AL_45ADC21CF, Traes_6AL_477C798AB, Traes_6AL_616161AAB, Traes_6AL_6239EF6E0, Traes_6AL_751C1A39D, Traes_6AL_8907A355B, Traes_6AL_8A3670D39, Traes_6AL_8B4D957F6, Traes_6AL_91A42CFE5, Traes_6AL_B1963D0C6, Traes_6AL_DC4716486, Traes_6AL_FCF2BA48D, Traes_6AS_0A93464E7, Traes_6AS_0F0809F96,
Traes_6AS_157068AD9, Traes_6AS_2BE75B8ED, Traes_6AS_30DF717ED, Traes_6AS_33F61B348, Traes_6AS_46D5BC324, Traes_6AS_539B381F1, Traes_6AS_5AE491FA9, Traes_6AS_6700F0D26, Traes_6AS_6EE0B0E1D, Traes_6AS_7A9A07B40, Traes_6AS_82E93D872, Traes_6AS_86C19384A, Traes_6AS_A2A2B273C, Traes_6AS_A734A794C, Traes_6AS_C810294B0, Traes_6AS_CF6D8CD28, Traes_6AS_D921D884D, Traes_6AS_E9CF0B8E7, Traes_6AS_ECF56A55D, Traes_6AS_F10B21F26, Traes_6AS_F46979266, Traes_6AS_FA2CBD782, Traes_6AS_FF978F899, Traes_6BL_052AD72BB, Traes_6BL_5A3A0F418,
Traes_6BL_6F18AFCE3, Traes_6BL_92B298585, Traes_6BL_B241C6BFD, Traes_6BL_B85DB5231, Traes_6BL_CB82A5A65, Traes_6BL_EF5161860, Traes_6BL_F6B73DE38, Traes_6BS_44C94EF7A, Traes_6BS_45379C8FD, Traes_6BS_4A645EB4B, Traes_6BS_640931130, Traes_6BS_6F1250022, Traes_6BS_71AE32366, Traes_6BS_80E76164B, Traes_6BS_8CC1EE8DF, Traes_6BS_9C3CCC2C1, Traes_6BS_A52869C39, Traes_6BS_AA1E9D2FB, Traes_6BS_D2A86152A, Traes_6BS_D30CEBBC9, Traes_6BS_DA3FD602E, Traes_6BS_EB9544543, Traes_6BS_F7467724F, Traes_6BS_FA035102E, Traes_6DL_337A687DD,
Traes_6DL_35539EF7D, Traes_6DL_377580D50, Traes_6DL_4B727D3E7, Traes_6DL_5AEB328FD, Traes_6DL_5DE35B12C, Traes_6DL_7E9F8A3B5, Traes_6DL_8E776FEBA, Traes_6DL_915C4E5BF, Traes_6DL_963E5251D, Traes_6DL_BDCC88E10, Traes_6DL_D46D8D6C2, Traes_6DL_E32E79B84, Traes_6DL_EC96129AF, Traes_6DL_F3C21B634, Traes_6DS_4EF69F6E8, Traes_6DS_5B0F73A26, Traes_6DS_718B6999D, Traes_6DS_768787FF4, Traes_6DS_84D2D8C15, Traes_6DS_8C67731D0, Traes_6DS_B3BD3031B, Traes_6DS_BC25BBB52, Traes_6DS_BC326EC16, Traes_6DS_BCE24BE99, Traes_6DS_D1A8AD644,
Traes_6DS_E72E5DE3F, Traes_6DS_E8AEB352A, Traes_6DS_EDAFC791D1, Traes_7AL_0079B785F, Traes_7AL_115502549, Traes_7AL_260863895, Traes_7AL_432085C4D1, Traes_7AL_46F73E667, Traes_7AL_639740846, Traes_7AL_6BEC325FA, Traes_7AL_6D67B292E, Traes_7AL_72A908F12, Traes_7AL_819EA90CB, Traes_7AL_877EDBA8B, Traes_7AL_9A56C6442, Traes_7AL_A4A389D0A, Traes_7AL_B9461A6A5, Traes_7AL_C95FA61AF, Traes_7AL_EBB3BDACB, Traes_7AL_FB3D3DE34, Traes_7AS_0689E792C, Traes_7AS_1EE9DF7CB, Traes_7AS_2194F4C04, Traes_7AS_2D1970A51, Traes_7AS_35A00D228,
Traes_7AS_4DCBB9912, Traes_7AS_50F8F1BD5, Traes_7AS_5B2A618A2, Traes_7AS_683C52408, Traes_7AS_724E83690, Traes_7AS_785D97E5D, Traes_7AS_80526B93D, Traes_7AS_8336BE8C1, Traes_7AS_9819F7C48, Traes_7AS_D43C03BC6, Traes_7AS_E0CFEBBBE, Traes_7BL_06EA47678, Traes_7BL_0C2221400, Traes_7BL_17313A070, Traes_7BL_1F7DF553A, Traes_7BL_314FA64E2, Traes_7BL_3F209A3A3, Traes_7BL_49E66C0A8, Traes_7BL_4D2E7212D, Traes_7BL_5BE94CD3E, Traes_7BL_669F52E39, Traes_7BL_7F0F09EF4, Traes_7BL_95CF78A1C, Traes_7BL_D29452667, Traes_7BL_E72A39DBE,
Traes_7BL_FFADC3D0B, Traes_7BS_5F7F27446, Traes_7BS_7E9C070B8, Traes_7BS_986E03894, Traes_7BS_9A9C1FA3B, Traes_7BS_ACE79F88C, Traes_7BS_ADBDF64EC, Traes_7BS_B57A05E0E, Traes_7BS_E44103F40, Traes_7BS_EC4604E92, Traes_7BS_F4CFCDF52, Traes_7BS_FB6603A12, Traes_7BS_FB6603A121, Traes_7DL_02C0A73A5, Traes_7DL_0ABB309BB, Traes_7DL_1211AEDF2, Traes_7DL_133ACC890, Traes_7DL_17D1C8FCB, Traes_7DL_1A46C6743, Traes_7DL_1D415A4CF, Traes_7DL_2D36486FF, Traes_7DL_4661A09BA, Traes_7DL_4DAF6ADBB, Traes_7DL_523CDD88D, Traes_7DL_561ABA396,
Traes_7DL_7213DE8AF, Traes_7DL_7EB6DE0EA, Traes_7DL_8B9E4EDE0, Traes_7DL_8BD588C13, Traes_7DL_92A9F99F6, Traes_7DL_9A5C0D0A4, Traes_7DL_ACFCDB22C, Traes_7DL_B162F857F, Traes_7DL_C203DF866, Traes_7DL_DC0E268FC, Traes_7DL_E10DDB382, Traes_7DL_FFC448E15, Traes_7DS_18AAE7AA4, Traes_7DS_22BF4A84B, Traes_7DS_2B5A0953A, Traes_7DS_40AEA3739, Traes_7DS_74679753D, Traes_7DS_7BDA0EDD6, Traes_7DS_8D518C81D, Traes_7DS_92C473866, Traes_7DS_9EBE4A61A, Traes_7DS_BBDA65DB6, Traes_7DS_C3791E4E9, Traes_7DS_C44D1BDB7, Traes_7DS_D16B7A9E5,
Traes_7DS_D4FF0E5A4, Traes_7DS_DD665CBFB, Traes_7DS_DFE3DC7B9, Traes_7DS_EE84072E9, Traes_7DS_F0C2C731D, Traes_7DS_F257C0A3A
